L-tryptophan biosynthesis in Populus tomentosa

Class: Amino-acid biosynthesis. Proteins placed by automatic annotation (unreviewed entries).

Sub-pathway: L-tryptophan from chorismate
Step 4 of 5: indole-3-glycerol-phosphate synthase (EC 4.1.1.48). Genes: TIM (Potri.014G169100, A0A385JIL9)
  1-(2-carboxyphenylamino)-1-deoxy-D-ribulose 5-phosphate + H(+) = (1S,2R)-1-C-(indol-3-yl)glycerol 3-phosphate + CO2 + H2O [RHEA:23476]
